Glycogen biosynthesis in Egicoccus halophilus

Class: Glycan biosynthesis. Proteins placed by automatic annotation (unreviewed entries).

Member: glucose-1-phosphate adenylyltransferase (EC 2.7.7.27). Genes: glgC (GCM10011354_07750, A0A8J3A657)
  alpha-D-glucose 1-phosphate + ATP + H(+) = ADP-alpha-D-glucose + diphosphate [RHEA:12120]
Member: maltokinase (EC 2.7.1.175); maltose alpha-D-glucosyltransferase (EC 5.4.99.16). Genes: GCM10011354_26780 (A0A8J3A9R7)
  D-maltose + ATP = alpha-maltose 1-phosphate + ADP + H(+) [RHEA:31915]
  D-maltose = alpha,alpha-trehalose [RHEA:15145]
Other members. Genes: glgB (GCM10011354_26770, A0A8J3AG33)
